Organism: Cylicostephanus goldi. Proteins placed by automatic annotation (unreviewed entries).

Other members. Genes: CGOC_LOCUS724 (A0A3P6QU21), CGOC_LOCUS10760 (A0A3P7N8V5), CGOC_LOCUS8751 (A0A3P7PPU0)

Pathway: 5-methoxycarbonylmethyl-2-thiouridine-tRNA biosynthesis (trna modification) in Cylicostephanus goldi.
